One subsystem of KBase model GCF_000242935.2, a genome-scale metabolic model of Opitutaceae bacterium TAV5: 16 reactions and 13 genes.
The model file names no subsystems; reactions are grouped by the subsystem or pathway that their identifiers have in BiGG, VMH, KEGG or MetaCyc, so a group may be only a fragment of its pathway.

1. N2-Acetyl-L-ornithine:2-oxoglutarate aminotransferase, EC 2.6.1.11
   2-Oxoglutarate + N-Acetylornithine <-> L-Glutamate + 2-Acetamido-5-oxopentanoate  (cytosol)
   Genes: OPIT5_RS15885
   KEGG R02283

2. ATP:L-glutamate 5-phosphotransferase, EC 2.7.2.11
   ATP + L-Glutamate <-> ADP + L-Glutamyl 5-phosphate  (cytosol)
   Genes: OPIT5_RS03480
   KEGG R00239

3. L-glutamate-5-semialdehyde:NADP+ 5-oxidoreductase (phosphorylating), EC 1.2.1.41
   NADPH + H+ + L-Glutamyl 5-phosphate -> NADP + Phosphate + L-Glutamate5-semialdehyde  (cytosol)
   Genes: OPIT5_RS06830
   KEGG R03313

4. L-glutamate 5-semialdehyde dehydratase (spontaneous)
   L-Glutamate5-semialdehyde -> H2O + H+ + 1-Pyrroline-5-carboxylate  (cytosol)
   KEGG R03314

5. L-Proline:NADP+ 5-oxidoreductase, EC 1.5.1.2
   NADP + L-Proline <-> NADPH + 2 H+ + 1-Pyrroline-5-carboxylate  (cytosol)
   Genes: OPIT5_RS20185
   KEGG R01251

6. L-Proline:NAD+ 5-oxidoreductase, EC 1.5.1.2
   NAD + L-Proline <-> NADH + 2 H+ + 1-Pyrroline-5-carboxylate  (cytosol)
   Genes: OPIT5_RS20185
   KEGG R01248

7. Acetyl-CoA:L-glutamate N-acetyltransferase, EC 2.3.1.1
   Acetyl-CoA + L-Glutamate -> CoA + H+ + N-Acetyl-L-glutamate  (cytosol)
   Genes: OPIT5_RS03520
   KEGG R00259

8. N2-Acetyl-L-ornithine:L-glutamate N-acetyltransferase, EC 2.3.1.35
   L-Glutamate + N-Acetylornithine <-> Ornithine + N-Acetyl-L-glutamate  (cytosol)
   Genes: OPIT5_RS03520
   KEGG R02282

9. N2-Acetyl-L-ornithine amidohydrolase, EC 3.5.1.14, 3.5.1.16
   H2O + N-Acetylornithine <-> Acetate + Ornithine  (cytosol)
   Genes: OPIT5_RS23090
   KEGG R00669

10. Carbamoyl-phosphate:L-ornithine carbamoyltransferase, EC 2.1.3.3
   Ornithine + Carbamoylphosphate -> Phosphate + H+ + Citrulline  (cytosol)
   Genes: OPIT5_RS08870
   KEGG R01398

11. L-ornithine carboxy-lyase (putrescine-forming), EC 4.1.1.17
   Ornithine + H+ -> CO2 + Putrescine  (cytosol)
   KEGG R00670

12. ATP:N-acetyl-L-glutamate 5-phosphotransferase, EC 2.7.2.8
   ATP + N-Acetyl-L-glutamate <-> ADP + n-acetylglutamyl-phosphate  (cytosol)
   Genes: OPIT5_RS15890
   KEGG R02649

13. N-acetyl-L-glutamate-5-semialdehyde:NADP+ 5-oxidoreductase (phosphrylating), EC 1.2.1.38
   NADPH + H+ + n-acetylglutamyl-phosphate -> NADP + Phosphate + 2-Acetamido-5-oxopentanoate  (cytosol)
   Genes: OPIT5_RS27780
   KEGG R03443

14. L-arginine carboxy-lyase (agmatine-forming), EC 4.1.1.19
   L-Arginine + H+ -> CO2 + Agmatine  (cytosol)
   Genes: OPIT5_RS05890
   KEGG R00566

15. Agmatine iminohydrolase, EC 3.5.3.12
   H2O + Agmatine -> NH3 + N-Carbamoylputrescine  (cytosol)
   Genes: OPIT5_RS23685
   KEGG R01416

16. Urea-1-carboxylate amidohydrolase, EC 3.5.1.54
   H2O + 3 H+ + Allophanate -> 2 CO2 + 2 NH3  (cytosol)
   Genes: OPIT5_RS19260 or OPIT5_RS04150
   KEGG R00005

Subsystem: Arginine and proline metabolism